Organism: Cucumis sativus L.
Source: MapMan bin assignment (PLAZA 5.0)

Genes assigned to this bin (1):
- CsaV3_6G039120

MapMan bin: Coenzyme metabolism > chlorophyll metabolism > chlorophyll biosynthesis > magnesium-chelatase complex > component CHLD
Identifier: 7.13.1.1.1
Parent bin: Coenzyme metabolism > chlorophyll metabolism > chlorophyll biosynthesis > magnesium-chelatase complex
